Exchange and demand reactions in Methylophaga lonarensis MPL
Subsystem of EMBL GEMs Methylophaga lonarensis MPL, a genome-scale metabolic model of Methylophaga lonarensis MPL. It holds 100 reactions.

Boundary reactions, extracellular space, both ways: (S)-Propane-1,2-diol; D-Glucose; H2O; H+; L-Leucine; Chloride; 6-Phospho-D-gluconate; L-Arabinose; 4-Aminobutanoate; Acetaldehyde; Acetate; Choline; Phosphate; Ammonium; D-Alanyl-D-alanine; D-Alanine; Fe3+; L-Aspartate; Arsenite; Arsenate; Potassium; L-Proline; Methanol; Butyrate (n-C4:0); Benzoate; Calcium; Magnesium; Mn2+; Co2+; Zinc; Formate; Cold adapted KDO(2)-lipid (A); CO2; Cu2+; Cu+; O2; L-Cystathionine; L-Glutamate; Dodecanoate (n-C12:0); D-Lactate; Hexadecanoate (n-C16:0); Hexadecenoate (n-C16:1); Octadecanoate (n-C18:0); Octadecenoate (n-C18:1); Tetradecanoate (n-C14:0); Ethanol; H2; Fe2+; Enterochelin; Fe-enterobactin; D-Fructose; Sn-Glycero-3-phosphoethanolamine; D-Gluconate; D-Glucuronate; Glycolate; Glycerol; 4-Amino-4-deoxy-L-arabinose modified core oligosaccharide lipid A (G. metallireducens, variant 1); Guanine; Hydrogen sulfide; Protoheme; Hypoxanthine; Hexanoate (n-C6:0); L-Isoleucine; Indole; Myo-Inositol; KDO(2)-lipid IV(A); KDO(2)-lipid (A); L-Lactate; D-Mannose 1-phosphate; Molybdate; Undecaprenyl diphosphate; Nitrite; Nitrate; Nitric oxide; Undecaprenyl diphosphate galactose-rhamnose-mannose-abequose-acetyl; Octanoate (n-C8:0); Propionate (n-C3:0); L-Prolinylglycine; Putrescine; Pyruvate; Sulfate; Urate; L-Valine; Spermidine; Urea; Salmochelin-S4-Fe-III; Salmochelin-S4; Sulfite; Sulfur; Toluene; Thiosulfate; Tetradecenoate (n-C14:1); Undecaprenyl phosphate; Xanthosine.
Boundary reactions, cytosol, leaves the system: 2-Octaprenyl-6-hydroxyphenol; 4-Hydroxy-benzyl alcohol; 5'-deoxyribose; Bis-molybdopterin guanine dinucleotide; Lipoate (protein bound); Siroheme.